Leptospira weilii CUD13

Carbohydrate-active enzymes of this genome, by CAZy family (locus or protein name [GenBank protein]).
Taxonomy ID: 28184
Lineage: cellular organisms; Bacteria; Pseudomonadati; Spirochaetota; Leptospiria; Leptospirales; Leptospiraceae; Leptospira
Glycoside Hydrolases (GH) in 14 proteins; GlycosylTransferases (GT) in 53 proteins; Carbohydrate Esterases (CE) in 1 proteins; Carbohydrate-Binding Modules (CBM) in 6 proteins

GH3 (2): FHG68_13565 [QDK27584.1]; FHG68_12985 [QDK27481.1]
GH5 (1): FHG68_20520 [QDK29028.1]
GH13 (1): FHG68_13290 [QDK27532.1]
GH18 (3): FHG68_10140 [QDK26978.1]; FHG68_04975 [QDK26116.1]; FHG68_00995 [QDK25450.1]
GH23 (3): FHG68_13670 [QDK27604.1]; FHG68_04235 [QDK26002.1]; FHG68_20675 [QDK29056.1]
GH36 (1): FHG68_14565 [QDK27762.1]
GH42 (1): FHG68_00150 [QDK25311.1]
GH171 (2): FHG68_08985 [QDK26776.1]; FHG68_04935 [QDK26109.1]
GT2 (19): FHG68_03495 [QDK25870.1]; FHG68_08650 [QDK26715.1]; FHG68_08440 [QDK26681.1]; FHG68_08635 [QDK26712.1]; FHG68_08605 [QDK26706.1]; FHG68_11555 [QDK28741.1]; FHG68_09210 [QDK26813.1]; FHG68_07585 [QDK26539.1]; FHG68_17445 [QDK28244.1]; FHG68_14665 [QDK27781.1]; FHG68_08630 [QDK26711.1]; FHG68_11680 [QDK27251.1]; FHG68_08215 [QDK28699.1]; FHG68_08590 [QDK26704.1]; FHG68_04620 [QDK26063.1]; FHG68_08595 [QDK26705.1]; FHG68_05780 [QDK26250.1]; FHG68_03505 [QDK25872.1]; FHG68_14855 [QDK27812.1]
GT4 (12): FHG68_08460 [QDK26685.1]; FHG68_01095 [QDK25470.1]; FHG68_08480 (fragment) [QDK26689.1]; FHG68_19005 [QDK28512.1]; FHG68_01090 [QDK25469.1]; FHG68_01100 [QDK25471.1]; FHG68_20330 [QDK28995.1]; FHG68_08500 [QDK26693.1]; FHG68_02040 [QDK25628.1]; FHG68_10430 [QDK27033.1]; FHG68_17635 [QDK28278.1]; FHG68_09595 [QDK26887.1]
GT9 (2): FHG68_09600 [QDK26888.1]; FHG68_06225 [QDK26325.1]
GT19 (1): FHG68_14550 (LpxB) [QDK27759.1]
GT26 (1): FHG68_11575 [QDK27231.1]
GT28 (1): FHG68_16140 [QDK28027.1]
GT30 (1): FHG68_13185 [QDK27515.1]
GT51 (6): FHG68_03220 [QDK28619.1]; FHG68_02360 [QDK25683.1]; FHG68_02840 [QDK25765.1]; FHG68_02565 [QDK25715.1]; FHG68_13585 [QDK27588.1]; FHG68_09670 (PbpC) [QDK26899.1]
GT89 (2): FHG68_11620 [QDK27239.1]; FHG68_16160 [QDK28031.1]
GT119 (2): FHG68_07860 (RodA) [QDK26586.1]; FHG68_16135 [QDK28026.1]
GT121 (2): FHG68_09590 [QDK26886.1]; FHG68_09205 [QDK26812.1]
GTnc (4): FHG68_20335 [QDK28996.1]; FHG68_08330 [QDK26663.1]; FHG68_08575 [QDK26701.1]; FHG68_04210 [QDK25997.1]
CE11 (1): FHG68_10400 [QDK27027.1]
CBM50 (4): FHG68_05220 [QDK26157.1]; FHG68_10695 [QDK28726.1]; FHG68_03045 [QDK28616.1]; FHG68_18540 [QDK28432.1]
CBM50+CBM50 (1): FHG68_02850 [QDK25767.1]
CBMnc (1): FHG68_11225 [QDK27175.1]